Target: Serpinb6
Organism: Mus musculus (translated from human by orthology)
Identifier: Q60854
Protein name: Serpin B6

Regulation collected from pathway and interaction resources:
1. Ar (Androgen receptor) regulates transcription of Serpinb6 [HTRIdb; PMID 20610535]
2. Hif1a (Hypoxia-inducible factor 1-alpha) regulates transcription of Serpinb6 [HTRIdb; PMID 19828020]
3. Binding partners, no direction known: F2 [HINT, HPRD; PMID 7548163, 8415716, 9851866]; Klk1 [BioGRID, HPRD, SPIKE; PMID 11745444, 10463585, 16189514]; Klk1b1 [BioGRID, HPRD, SPIKE; PMID 11745444, 10463585, 16189514]; Klk1b11 [BioGRID, HPRD, SPIKE; PMID 11745444, 10463585, 16189514]; Klk1b16 [BioGRID, HPRD, SPIKE; PMID 11745444, 10463585, 16189514]; Klk1b21 [BioGRID, HPRD, SPIKE; PMID 11745444, 10463585, 16189514]; Klk1b22 [BioGRID, HPRD, SPIKE; PMID 11745444, 10463585, 16189514]; Klk1b24 [BioGRID, HPRD, SPIKE; PMID 11745444, 10463585, 16189514]; Klk1b26 [BioGRID, HPRD, SPIKE; PMID 11745444, 10463585, 16189514]; Klk1b27 [BioGRID, HPRD, SPIKE; PMID 11745444, 10463585, 16189514]; Klk1b3 [BioGRID, HPRD, SPIKE; PMID 11745444, 10463585, 16189514]; Klk1b4 [BioGRID, HPRD, SPIKE; PMID 11745444, 10463585, 16189514]; Klk1b5 [BioGRID, HPRD, SPIKE; PMID 11745444, 10463585, 16189514]; Klk1b8 [BioGRID, HPRD, SPIKE; PMID 11745444, 10463585, 16189514]; Klk1b9 [BioGRID, HPRD, SPIKE; PMID 11745444, 10463585, 16189514]; Plau [HPRD, SPIKE; PMID 7548163, 16189514]